Organism: Photorhabdus aegyptia. Proteins placed by automatic annotation (unreviewed entries).

Member: preQ1 synthase (EC 1.7.1.13). Genes: queF (BA1DRAFT_03497, A0A022PGD8)
  7-aminomethyl-7-carbaguanine + 2 NADP(+) = 7-cyano-7-carbaguanine + 2 NADPH + 3 H(+) [RHEA:13409]
Member: tRNA-guanosine(34) preQ1 transglycosylase (EC 2.4.2.29). Genes: tgt (BA1DRAFT_00003, A0A022PP64)
  7-aminomethyl-7-carbaguanine + guanosine(34) in tRNA = 7-aminomethyl-7-carbaguanosine(34) in tRNA + guanine [RHEA:24104]
Member: S-adenosylmethionine:tRNA ribosyltransferase-isomerase (EC 2.4.99.17). Genes: queA (BA1DRAFT_00002, A0A022PQW1)
  7-aminomethyl-7-carbaguanosine(34) in tRNA + S-adenosyl-L-methionine = epoxyqueuosine(34) in tRNA + adenine + L-methionine + 2 H(+) [RHEA:32155]
Member: epoxyqueuosine reductase (EC 1.17.99.6). Genes: queH (BA1DRAFT_02961, A0A022PI05), queG (BA1DRAFT_00987, A0A022PLV6)
  epoxyqueuosine(34) in tRNA + AH2 = queuosine(34) in tRNA + A + H2O [RHEA:32159]

Pathway: tRNA-queuosine biosynthesis (trna modification) in Photorhabdus aegyptia.
